Succinyl-CoA degradation in Scophthalmus maximus

Class: Ketone metabolism. Proteins placed by automatic annotation (unreviewed entries).

Sub-pathway: acetoacetyl-CoA from succinyl-CoA
Step 1 of 1: 3-oxoacid CoA-transferase (EC 2.8.3.5). Genes: SMAX5B_010473 (A0A2U9BUJ7)
  a 3-oxo acid + succinyl-CoA = a 3-oxoacyl-CoA + succinate [RHEA:24564]
  acetoacetate + succinyl-CoA = acetoacetyl-CoA + succinate [RHEA:25480]
